Polypeptide chain elongation in Marinitoga piezophila KA3

Class: Protein biosynthesis. Proteins placed by automatic annotation (unreviewed entries).

Other members. Genes: efp (Marpi_0240, H2J3P8)
